Organism: Zea mays CML247
Source: MaizeGDB_E2P2_CML247 E2P2 pathway table (computationally predicted pathway/genome database)

Reactions in order:
1. dioxygen + α-linolenate => 13(S)-HPOTE (EC 1.13.11.12)
   enzyme: linoleate 13S-lipoxygenase, encoded by Zm00023ab007010, Zm00023ab036340, Zm00023ab083620, Zm00023ab211830, Zm00023ab243630, Zm00023ab435910
2. 13(S)-HPOTE => H2O + (9Z,13S,15Z)-12,13-epoxyoctadeca-9,11,15-trienoate (EC 4.2.1.92)
   enzyme: hydroperoxide dehydratase, encoded by Zm00023ab010580, Zm00023ab060610, Zm00023ab210950, Zm00023ab219970, Zm00023ab410580
3. (9Z,13S,15Z)-12,13-epoxyoctadeca-9,11,15-trienoate => 12-oxo-cis-10,15-phytodienoate (EC 5.3.99.6)
   enzyme: allene-oxide cyclase, encoded by Zm00023ab021360, Zm00023ab404110
4. H+ + NADPH + 12-oxo-cis-10,15-phytodienoate => NADP+ + 3-oxo-2-(cis-2'-pentenyl)-cyclopentane-1-octanoate (EC 1.3.1.42)
   enzyme: 12-oxophytodienoate reductase, encoded by Zm00023ab041760, Zm00023ab083920, Zm00023ab135390, Zm00023ab182140, Zm00023ab287920, Zm00023ab367000, Zm00023ab383810, Zm00023ab383830
5. 3-oxo-2-(cis-2'-pentenyl)-cyclopentane-1-octanoate + coenzyme A + ATP => 3-oxo-2-(cis-2'-pentenyl)-cyclopentane-1-octanoyl-CoA + AMP + diphosphate (EC 6.2.1)
   no enzyme is linked to this step in the database
6. 3-oxo-2-(cis-2'-pentenyl)-cyclopentane-1-octanoyl-CoA + dioxygen => 3-oxo-2-(cis-2'-pentenyl)-cyclopentane-1-(E-octa-2-enoyl)-CoA + hydrogen peroxide (EC 1.3.3.6)
   enzyme: acyl-CoA oxidase, encoded by Zm00023ab071640, Zm00023ab085140, Zm00023ab126810, Zm00023ab152010, Zm00023ab171540, Zm00023ab174370, Zm00023ab267310, Zm00023ab290690, Zm00023ab387050, Zm00023ab390580, Zm00023ab434890
7. 3-oxo-2-(cis-2'-pentenyl)-cyclopentane-1-(E-octa-2-enoyl)-CoA + H2O => 3-oxo-2-(cis-2'-pentenyl)-cyclopentane-1-(3R-hydroxyoctanoyl)-CoA (EC 4.2.1.17)
   enzyme: enoyl-CoA hydratase, encoded by Zm00023ab023820, Zm00023ab119060, Zm00023ab119070, Zm00023ab209150, Zm00023ab244600, Zm00023ab244630, Zm00023ab256730, Zm00023ab294510, Zm00023ab327910, Zm00023ab350830, Zm00023ab421340
8. NAD+ + 3-oxo-2-(cis-2'-pentenyl)-cyclopentane-1-(3R-hydroxyoctanoyl)-CoA => NADH + H+ + 3-oxo-2-(cis-2'-pentenyl)-cyclopentane-1-(3-oxooctanoyl)-CoA (EC 1.1.1.35)
   enzyme: 3-hydroxyacyl-CoA dehydrogenase, encoded by Zm00023ab209150, Zm00023ab244600, Zm00023ab244630, Zm00023ab294510, Zm00023ab350830, Zm00023ab380480
9. 3-oxo-2-(cis-2'-pentenyl)-cyclopentane-1-(3-oxooctanoyl)-CoA + coenzyme A => 3-oxo-2-(cis-2'-pentenyl)-cyclopentane-1-hexanoyl-CoA + acetyl-CoA (EC 2.3.1.16)
   enzyme: acetyl-CoA C-acyltransferase, encoded by Zm00023ab088530, Zm00023ab228420, Zm00023ab237580, Zm00023ab266460
10. 3-oxo-2-(cis-2'-pentenyl)-cyclopentane-1-hexanoyl-CoA + dioxygen => 3-oxo-2-(cis-2'-pentenyl)-cyclopentane-1-(E-hexa-2-enoyl)-CoA + hydrogen peroxide (EC 1.3.3.6)
   no enzyme is linked to this step in the database
11. 3-oxo-2-(cis-2'-pentenyl)-cyclopentane-1-(E-hexa-2-enoyl)-CoA + H2O => 3-oxo-2-(cis-2'-pentenyl)-cyclopentane-1-(3R-hydroxyhexanoyl)-CoA (EC 4.2.1.17)
   no enzyme is linked to this step in the database
12. NAD+ + 3-oxo-2-(cis-2'-pentenyl)-cyclopentane-1-(3R-hydroxyhexanoyl)-CoA => NADH + H+ + 3-oxo-2-(cis-2'-pentenyl)-cyclopentane-1-(3-oxohexanoyl)-CoA (EC 1.1.1.35)
   no enzyme is linked to this step in the database
13. 3-oxo-2-(cis-2'-pentenyl)-cyclopentane-1-(3-oxohexanoyl)-CoA + coenzyme A => 3-oxo-2-(cis-2'-pentenyl)-cyclopentane-1-butanoyl-CoA + acetyl-CoA (EC 2.3.1.16)
   no enzyme is linked to this step in the database
14. 3-oxo-2-(cis-2'-pentenyl)-cyclopentane-1-butanoyl-CoA + dioxygen => 3-oxo-2-(cis-2'-pentenyl)-cyclopentane-1-(E-buta-2-enoyl)-CoA + hydrogen peroxide (EC 1.3.3.6)
   no enzyme is linked to this step in the database
15. 3-oxo-2-(cis-2'-pentenyl)-cyclopentane-1-(E-buta-2-enoyl)-CoA + H2O => 3-oxo-2-(cis-2'-pentenyl)-cyclopentane-1-(3R-hydroxybutanoyl)-CoA (EC 4.2.1.17)
   no enzyme is linked to this step in the database
16. NAD+ + 3-oxo-2-(cis-2'-pentenyl)-cyclopentane-1-(3R-hydroxybutanoyl)-CoA => NADH + H+ + 3-oxo-2-(cis-2'-pentenyl)-cyclopentane-1-(3-oxobutanoyl)-CoA (EC 1.1.1.35)
   no enzyme is linked to this step in the database
17. 3-oxo-2-(cis-2'-pentenyl)-cyclopentane-1-(3-oxobutanoyl)-CoA + coenzyme A => (+)-7-epi-jasmonoyl-CoA + acetyl-CoA (EC 2.3.1.16)
   no enzyme is linked to this step in the database
18. (+)-7-epi-jasmonoyl-CoA + H2O => H+ + (+)-7-epi-jasmonate + coenzyme A (EC 3.1.2.20)
   enzyme: acyl-CoA hydrolase, encoded by Zm00023ab037760, Zm00023ab084280, Zm00023ab106040, Zm00023ab122360, Zm00023ab315870, Zm00023ab349430, Zm00023ab435350, Zm00023ab441980, Zm00023ab447590
19. (+)-7-epi-jasmonate <=> (-)-jasmonate (spontaneous)

Genes (57): Zm00023ab007010, Zm00023ab036340, Zm00023ab083620, Zm00023ab211830, Zm00023ab243630, Zm00023ab435910, Zm00023ab010580, Zm00023ab060610, Zm00023ab210950, Zm00023ab219970, Zm00023ab410580, Zm00023ab021360, Zm00023ab404110, Zm00023ab041760, Zm00023ab083920, Zm00023ab135390, Zm00023ab182140, Zm00023ab287920, Zm00023ab367000, Zm00023ab383810, Zm00023ab383830, Zm00023ab071640, Zm00023ab085140, Zm00023ab126810, Zm00023ab152010, Zm00023ab171540, Zm00023ab174370, Zm00023ab267310, Zm00023ab290690, Zm00023ab387050, Zm00023ab390580, Zm00023ab434890, Zm00023ab023820, Zm00023ab119060, Zm00023ab119070, Zm00023ab209150, Zm00023ab244600, Zm00023ab244630, Zm00023ab256730, Zm00023ab294510, Zm00023ab327910, Zm00023ab350830, Zm00023ab421340, Zm00023ab380480, Zm00023ab088530, Zm00023ab228420, Zm00023ab237580, Zm00023ab266460, Zm00023ab037760, Zm00023ab084280, Zm00023ab106040, Zm00023ab122360, Zm00023ab315870, Zm00023ab349430, Zm00023ab435350, Zm00023ab441980, Zm00023ab447590

This is the pathway jasmonic acid biosynthesis

Identifier: PWY-735
Synonyms: jasmonate biosynthesis
Pathway class: Jasmonate Biosynthesis; Fatty Acid Derivative Biosynthesis
Evidence in the reference record: computational

Summary (from the reference record of this pathway):
Jasmonic acid (JA), its cyclic precursors and derivatives are collectively referred to as jasmonates (JAs). Jasmonates are important intracellular regulators mediating diverse developmental processes, such as seed germination, flower and fruit development, leaf abscission, and senescence [PMID 11607536]. In addition, jasmonates induce plant defense responses against a group of pathogens [PMID 10066616] and mechanical or herbivorous insect-driven wounding [PMID 1594598]. JA biosynthesis starts with the conversion of linolenate to 12-oxo-phytodienoate (OPDA) in the chloroplast, by sequential actions of lipoxygenase (LOX), allene oxide synthase (AOS) and allene oxide cyclase (AOC). OPDA once formed in the chloroplast needs to be transported into the peroxisome where it is reduced by OPDA reductase to give rise to 3-oxo-2(cis-2'-pentenyl)-cyclopentane-1-octanoate (OPC8). OPC8, in its CoA form, is converted to JA by shortening six carbons from the octanoate side chain via three cycles of beta oxidation. The final steps of JA synthesis is catalyzed by three core enzymes of the beta-oxidation cycle, acyl-CoA oxidase (ACX), multifunctional protein containing 2-trans-enoyl-CoA hydratase and 3-hydroxyacyl-CoA dehydrogenase activities, and 3-ketoacyl-CoA thiolase (KAT). JA biosynthesis is regulated at the transcriptional level. Strong correlation of gene expression of the Arabidopsis OPR3 (At2g06050) with 13-LOX (At1g72520, At1g17420), AOC (At3g25780), AOS (At5g42650) and OPCL1 (At1g20510) was reported in [PMID 16963437].
